External stimuli response > virus > virus infection > susceptibility factor (EXA1)
Quercus lobata, MapMan bin assignment (PLAZA 5.0)

Identifier: 26.11.3.1
Parent bin: External stimuli response > virus > virus infection

Genes assigned to this bin (1):
- LOC115974309 (GYF domain-containing protein)
